Propanoate degradation in Cricetibacter osteomyelitidis

Class: Organic acid metabolism. Proteins placed by automatic annotation (unreviewed entries).

Member: aconitate hydratase (EC 4.2.1.3); 2-methylisocitrate dehydratase (EC 4.2.1.99). Genes: EDC44_101130 (A0A4R2T433)
  citrate = D-threo-isocitrate [RHEA:10336]
  (2S,3R)-3-hydroxybutane-1,2,3-tricarboxylate = 2-methyl-cis-aconitate + H2O [RHEA:17941]
